Acarbose and validamycin biosynthesis - Paenibacillus rhizovicinus
KEGG pathway prz00525
Organism: Paenibacillus rhizovicinus (Prokaryotes > Bacteria > Bacilli > Paenibacillus)
Genes are placed on KEGG's reference pathway by orthology. The organism may not use every step.
Class: Metabolism > Biosynthesis of other secondary metabolites

## Reactions
D-Glucose 1-phosphate => dTDP-glucose. dTTP + D-Glucose 1-phosphate <=> Diphosphate + dTDP-glucose (R02328, EC 2.7.7.24). Catalysed by glucose-1-phosphate thymidylyltransferase: GZH47_12270, GZH47_23170.
dTDP-glucose => dTDP-4-oxo-6-deoxy-D-glucose. dTDP-glucose <=> dTDP-4-oxo-6-deoxy-D-glucose + H2O (R06513, EC 4.2.1.46). Catalysed by dTDP-glucose 4,6-dehydratase: rfbB (GZH47_12260), rfbB (GZH47_12340).
